A KEGG organism pathway
Organism: Thomasclavelia ramosa (Prokaryotes > Bacteria > other Bacillota > Thomasclavelia)
The steps and any description are KEGG's general ones. This genome's genes are matched to them by orthology.

Reaction sequence 1
(1) Acetyl-CoA <=> Acetyl phosphate. Acetyl-CoA + Orthophosphate <=> CoA + Acetyl phosphate (R00230, EC 2.3.1.8). Catalysed by putative phosphotransacetylase: pduL (EYR00_13725).
(2) Acetyl phosphate <=> Acetate. ATP + Acetate <=> ADP + Acetyl phosphate (R00315, EC 2.7.2.1). Catalysed by acetate kinase: EYR00_05915, EYR00_07230.

Further reactions
Pyruvate <=> Acetyl-CoA. 2 Reduced ferredoxin + Acetyl-CoA + CO2 + 2 H+ <=> 2 Oxidized ferredoxin + Pyruvate + CoA (R01196, EC 1.2.7.1). Catalysed by pyruvate ferredoxin oxidoreductase alpha subunit: EYR00_11750; pyruvate ferredoxin oxidoreductase gamma subunit: EYR00_11755; pyruvate-ferredoxin/flavodoxin oxidoreductase: nifJ (EYR00_06400).
Pyruvate <=> Acetyl-CoA. Pyruvate + CoA + Oxidized flavodoxin <=> Acetyl-CoA + CO2 + Reduced flavodoxin (R10866, EC 1.2.8.1). Catalysed by pyruvate-ferredoxin/flavodoxin oxidoreductase: nifJ.
Pyruvate <=> Phosphoenolpyruvate. ATP + Pyruvate + Orthophosphate <=> AMP + Phosphoenolpyruvate + Diphosphate (R00206, EC 2.7.9.1). Catalysed by pyruvate, orthophosphate dikinase: EYR00_06370.
Phosphoenolpyruvate => Pyruvate. ATP + Pyruvate <=> ADP + Phosphoenolpyruvate (R00200, EC 2.7.1.40). Catalysed by pyruvate kinase: pyk (EYR00_04945), pyk (EYR00_05125).
Acetyl phosphate => Acetate. Acetyl phosphate + H2O <=> Acetate + Orthophosphate (R00317, EC 3.6.1.7). Catalysed by acylphosphatase: EYR00_11840.
Acetyl-CoA + Formate <=> Pyruvate. Acetyl-CoA + Formate <=> CoA + Pyruvate (R00212, EC 2.3.1.54). Catalysed by formate C-acetyltransferase: pflB (EYR00_03985).
Acetyl-CoA => Malonyl-CoA. ATP + Acetyl-CoA + HCO3- <=> ADP + Orthophosphate + Malonyl-CoA (R00742, EC 6.4.1.2). Catalysed by acetyl-CoA carboxylase, biotin carboxylase subunit: EYR00_02445; acetyl-CoA carboxylase carboxyl transferase subunit alpha: EYR00_02455; acetyl-CoA carboxylase carboxyl transferase subunit beta: EYR00_02450; acetyl-CoA carboxylase biotin carboxyl carrier protein: accB (EYR00_02440).
Acetyl-CoA => alpha-Isopropylmalate. alpha-Isopropylmalate + CoA <=> Acetyl-CoA + 3-Methyl-2-oxobutanoic acid + H2O (R01213, EC 2.3.3.13). Catalysed by 2-isopropylmalate synthase: leuA (EYR00_14240).
Phosphoenolpyruvate => Pyruvate. Nucleoside triphosphate + Pyruvate <=> NDP + Phosphoenolpyruvate (R02320, EC 2.7.1.40). Catalysed by pyruvate kinase: pyk.
(S)-Malate <=> Fumarate. (S)-Malate <=> Fumarate + H2O (R01082, EC 4.2.1.2). Catalysed by fumarate hydratase subunit alpha: EYR00_12555; fumarate hydratase subunit beta: EYR00_12550.
(S)-Lactate <=> Pyruvate. (S)-Lactate + NAD+ <=> Pyruvate + NADH + H+ (R00703, EC 1.1.1.27). Catalysed by L-lactate dehydrogenase: EYR00_00680.
Acetaldehyde <=> Acetyl-CoA. Acetaldehyde + CoA + NAD+ <=> Acetyl-CoA + NADH + H+ (R00228, EC 1.2.1.10). Catalysed by acetaldehyde dehydrogenase / alcohol dehydrogenase: adhE (EYR00_13315).
Ethanol <=> Acetaldehyde. Ethanol + NAD+ <=> Acetaldehyde + NADH + H+ (R00754, EC 1.1.1.1). Catalysed by acetaldehyde dehydrogenase / alcohol dehydrogenase: adhE.
(R)-S-Lactoylglutathione => (R)-Lactate. (R)-S-Lactoylglutathione + H2O <=> Glutathione + (R)-Lactate (R01736, EC 3.1.2.6). Catalysed by hydroxyacylglutathione hydrolase: EYR00_11745, EYR00_04560, EYR00_07515.
(R)-S-Lactoylglutathione <=> Methylglyoxal. (R)-S-Lactoylglutathione <=> Glutathione + Methylglyoxal (R02530, EC 4.4.1.5). Catalysed by lactoylglutathione lyase: EYR00_14355, EYR00_02655, EYR00_09925.

Name of this pathway: Pyruvate metabolism - Thomasclavelia ramosa
KEGG pathway erm00620
Class: Metabolism > Carbohydrate metabolism

Modules complete in this genome
Phosphate acetyltransferase-acetate kinase pathway, acetyl-CoA => acetate (M00579)
Pyruvate oxidation, pyruvate => acetyl-CoA (M00307)
